Organism: Brucella grignonensis. Proteins placed by automatic annotation (unreviewed entries).

Sub-pathway: L-tryptophan from chorismate
Step 1 of 5: anthranilate synthase (EC 4.1.3.27). Genes: CEV33_0613 (A0A256FG28)
  chorismate + L-glutamine = anthranilate + pyruvate + L-glutamate + H(+) [RHEA:21732]
Step 2 of 5: anthranilate phosphoribosyltransferase (EC 2.4.2.18). Genes: trpD (CEV33_0171, A0A256FMR2)
  N-(5-phospho-beta-D-ribosyl)anthranilate + diphosphate = 5-phospho-alpha-D-ribose 1-diphosphate + anthranilate [RHEA:11768]
Step 3 of 5: phosphoribosylanthranilate isomerase (EC 5.3.1.24). Genes: trpF (CEV33_1619, A0A256FB20)
  N-(5-phospho-beta-D-ribosyl)anthranilate = 1-(2-carboxyphenylamino)-1-deoxy-D-ribulose 5-phosphate [RHEA:21540]
Step 4 of 5: indole-3-glycerol-phosphate synthase (EC 4.1.1.48). Genes: trpC (CEV33_0172, A0A256FMY3)
  1-(2-carboxyphenylamino)-1-deoxy-D-ribulose 5-phosphate + H(+) = (1S,2R)-1-C-(indol-3-yl)glycerol 3-phosphate + CO2 + H2O [RHEA:23476]
Step 5 of 5: tryptophan synthase (EC 4.2.1.20). Genes: trpA (CEV33_1616, A0A256FB25), trpB (CEV33_1618, A0A256FB55)
  (1S,2R)-1-C-(indol-3-yl)glycerol 3-phosphate + L-serine = D-glyceraldehyde 3-phosphate + L-tryptophan + H2O [RHEA:10532]

Pathway: L-tryptophan biosynthesis (amino-acid biosynthesis) in Brucella grignonensis.
